Glutathione biosynthesis in Anaplasma phagocytophilum str. HZ

Class: Sulfur metabolism. Proteins placed by automatic annotation (unreviewed entries).

Sub-pathway: glutathione from L-cysteine and L-glutamate
Step 2 of 2: glutathione synthase (EC 6.3.2.3). Genes: gshB (APH_0193, Q2GLD5)
  gamma-L-glutamyl-L-cysteine + glycine + ATP = glutathione + ADP + phosphate + H(+) [RHEA:13557]
